Lipoprotein biosynthesis (diacylglyceryl transfer) in Tenderia electrophaga (SeqCode)

Class: Protein modification. Proteins placed by automatic annotation (unreviewed entries).

Member: phosphatidylglycerol--prolipoprotein diacylglyceryl transferase (EC 2.5.1.145). Genes: lgt (Tel_14350, A0A0S2TGD2)
  L-cysteinyl-[prolipoprotein] + a 1,2-diacyl-sn-glycero-3-phospho-(1'-sn-glycerol) = an S-1,2-diacyl-sn-glyceryl-L-cysteinyl-[prolipoprotein] + sn-glycerol 1-phosphate + H(+) [RHEA:56712]
